Wybutosine-tRNA(Phe) biosynthesis in Nematostella vectensis

Class: tRNA modification. Proteins placed by automatic annotation (unreviewed entries).

Member: tRNA 4-demethylwyosine synthase (AdoMet-dependent) (EC 4.1.3.44). Genes: NEMVEDRAFT_v1g163128 (A7RV91)
  N(1)-methylguanosine(37) in tRNA(Phe) + pyruvate + S-adenosyl-L-methionine = 4-demethylwyosine(37) in tRNA(Phe) + 5'-deoxyadenosine + L-methionine + CO2 + H2O [RHEA:36347]
Member: tRNA(Phe) 7-[(3-amino-3-carboxypropyl)-4-demethylwyosine(37)-N(4)]-methyltransferase (EC 2.1.1.282). Genes: NEMVEDRAFT_v1g204294 (A7RZ41), NEMVEDRAFT_v1g204295 (A7RZ42)
  4-demethyl-7-[(3S)-3-amino-3-carboxypropyl]wyosine(37) in tRNA(Phe) + S-adenosyl-L-methionine = 7-[(3S)-3-amino-3-carboxypropyl]wyosine(37) in tRNA(Phe) + S-adenosyl-L-homocysteine + H(+) [RHEA:36635]
Member: tRNA(Phe) {7-[3-amino-3-(methoxycarbonyl)propyl]wyosine(37)-N}-methoxycarbonyltransferase (EC 2.3.1.231); tRNA(Phe) [7-(3-amino-3-carboxypropyl)wyosine(37)-O]-methyltransferase (EC 2.1.1.290). Genes: NEMVEDRAFT_v1g100718 (A7S1F7)
  7-[(3S)-(3-amino-3-methoxycarbonyl)propyl]wyosine(37) in tRNA(Phe) + S-adenosyl-L-methionine + CO2 = wybutosine(37) in tRNA(Phe) + S-adenosyl-L-homocysteine + 2 H(+) [RHEA:37119]
  7-[(3S)-3-amino-3-carboxypropyl]wyosine(37) in tRNA(Phe) + S-adenosyl-L-methionine = 7-[(3S)-(3-amino-3-methoxycarbonyl)propyl]wyosine(37) in tRNA(Phe) + S-adenosyl-L-homocysteine [RHEA:36903]
